N(7)-methylguanine-tRNA biosynthesis in Kocuria coralli

Class: tRNA modification. Proteins placed by automatic annotation (unreviewed entries).

Member: tRNA (guanine(46)-N(7))-methyltransferase (EC 2.1.1.33). Genes: trmB (FCK90_02775, A0A5J5L0J4)
  guanosine(46) in tRNA + S-adenosyl-L-methionine = N(7)-methylguanosine(46) in tRNA + S-adenosyl-L-homocysteine [RHEA:42708]
